Organism: Cordyceps militaris CM01. Proteins placed by automatic annotation (unreviewed entries).

Other members. Genes: CCM_00220 (G3J2N0), CCM_04513 (G3JFF1), CCM_05782 (G3JH68)

Pathway: protein sumoylation (protein modification) in Cordyceps militaris CM01.
